DNA replication in Candidatus Brocadia fulgida

Class: Genetic information processing. Proteins placed by automatic annotation (unreviewed entries).

Member: ribonucleoside-diphosphate reductase (EC 1.17.4.1). Genes: nrdA (BROFUL_02340, A0A0M2USX2)
  a 2'-deoxyribonucleoside 5'-diphosphate + [thioredoxin]-disulfide + H2O = a ribonucleoside 5'-diphosphate + [thioredoxin]-dithiol [RHEA:23252]
